Starch and sucrose metabolism - Agrilus planipennis (emerald ash borer)
KEGG pathway apln00500
Organism: Agrilus planipennis (emerald ash borer) (Eukaryotes > Animals > Insects > Coleoptera)
Genes are placed on KEGG's reference pathway by orthology. The organism may not use every step.
Class: Metabolism > Carbohydrate metabolism

Glycogen biosynthesis, glucose-1P => glycogen/starch (module M00854, complete in this genome):
(1) D-Glucose 1-phosphate => UDP-glucose. UTP + D-Glucose 1-phosphate <=> Diphosphate + UDP-glucose (R00289, EC 2.7.7.9). Catalysed by UTP--glucose-1-phosphate uridylyltransferase: 108733064.
(2) UDP-glucose => Amylose. UDP-glucose + Amylose <=> UDP + Amylose (R00292, EC 2.4.1.11). Catalysed by glycogen synthase: GlyS (108732328); glycogenin: Gyg (108743788).
(3) From the substrate of step 1: D-Glucose 1-phosphate => ADP-glucose. Reaction R00948. No gene is listed for this step.
(4) ADP-glucose => Amylose. Reaction R02421. No gene is listed for this step.
(5) Amylose <=> Starch (R02110, EC 2.4.1.18). Catalysed by 1,4-alpha-glucan branching enzyme: 108733841.

Glycogen degradation, glycogen => glucose-6P (module M00855, complete in this genome):
(1) Starch => D-Glucose 1-phosphate. Starch + Orthophosphate <=> Amylose + D-Glucose 1-phosphate (R02111, EC 2.4.1.1). Catalysed by glycogen phosphorylase: 108736572, 108736575; glycogen debranching enzyme: 108734200, 112905727.
(2) D-Glucose 1-phosphate <=> D-Glucose 6-phosphate (R08639, EC 5.4.2.2). Catalysed by phosphoglucomutase: Pgm1 (108735889).

Further reactions:
D-Glucose => D-Glucose 6-phosphate. ATP + D-Glucose <=> ADP + D-Glucose 6-phosphate (R00299, EC 2.7.1.1). Catalysed by hexokinase: 108740588.
alpha,alpha-Trehalose => D-Glucose. alpha,alpha-Trehalose + H2O <=> 2 D-Glucose (R00010, EC 3.2.1.28). Catalysed by alpha,alpha-trehalase: 108742824, 108742825, 108744149, 108735269.
D-Glucose 6-phosphate <=> D-Fructose 6-phosphate (R00771, EC 5.3.1.9). Catalysed by glucose-6-phosphate isomerase: 108742400.
UDP-glucose + D-Glucose 6-phosphate => alpha,alpha'-Trehalose 6-phosphate. UDP-glucose + alpha-D-Glucose 6-phosphate <=> UDP + alpha,alpha'-Trehalose 6-phosphate (R02737, EC 2.4.1.15). Catalysed by trehalose 6-phosphate synthase/phosphatase: Tps1 (108732480).
alpha,alpha'-Trehalose 6-phosphate => alpha,alpha-Trehalose. alpha,alpha'-Trehalose 6-phosphate + H2O <=> alpha,alpha-Trehalose + Orthophosphate (R02778, EC 3.1.3.12). Catalysed by trehalose 6-phosphate synthase/phosphatase: Tps1.
Maltose => D-Glucose. Maltose + H2O <=> 2 D-Glucose (R00028, EC 3.2.1.20). Catalysed by alpha-glucosidase: 112905338, 108733286, 112904864, 112904866, 108733288, 112904873, 112904875, 108733290, 108743218, 108733308, 108733309, 108743953; lysosomal alpha-glucosidase: 108737535.
Sucrose => D-Glucose + D-Fructose. Sucrose + H2O <=> D-Fructose + D-Glucose (R00801, EC 3.2.1.20, 3.2.1.26). Catalysed by alpha-glucosidase: 112905338, 108733286, 112904864, 112904866, 108733288, 112904873, 112904875, 108733290, 108743218, 108733308, 108733309, 108743953; beta-fructofuranosidase: 112904462, 108733496, 108734104, 108734108; lysosomal alpha-glucosidase: 108737535.
D-Fructose => D-Fructose 6-phosphate. ATP + D-Fructose <=> ADP + D-Fructose 6-phosphate (R00760, EC 2.7.1.1). Catalysed by hexokinase: 108740588.
Sucrose 6-phosphate => D-Fructose + D-Glucose 6-phosphate. Sucrose 6-phosphate + H2O <=> D-Fructose + D-Glucose 6-phosphate (R03921, EC 3.2.1.26). Catalysed by beta-fructofuranosidase: 112904462, 108733496, 108734104, 108734108.

Modules complete in this genome:
Glycogen degradation, glycogen => glucose-6P (M00855)
Glycogen biosynthesis, glucose-1P => glycogen/starch (M00854)
